Selenocysteinyl-tRNA(Sec) biosynthesis in Mycetomoellerius zeteki

Class: Aminoacyl-tRNA biosynthesis. Proteins placed by automatic annotation (unreviewed entries).

Sub-pathway: selenocysteinyl-tRNA(Sec) from L-seryl-tRNA(Sec) (archaeal/eukaryal route)
Step 2 of 2: O-phospho-L-seryl-tRNA(Sec):L-selenocysteinyl-tRNA synthase (EC 2.9.1.2). Genes: ALC60_09755 (A0A151WTE9)
  O-phospho-L-seryl-tRNA(Sec) + selenophosphate + H2O = L-selenocysteinyl-tRNA(Sec) + 2 phosphate [RHEA:25041]
